A KEGG organism pathway
Organism: Acidovorax ebreus (Prokaryotes > Bacteria > Betaproteobacteria > Diaphorobacter)
Projected from a reference pathway through KEGG orthologs, so not all of it need apply to this organism.

Reactions:
* D-Glucose 1-phosphate => dTDP-glucose. dTTP + D-Glucose 1-phosphate <=> Diphosphate + dTDP-glucose (R02328, EC 2.7.7.24). Catalysed by glucose-1-phosphate thymidylyltransferase: Dtpsy_0555.
* dTDP-glucose => dTDP-4-oxo-6-deoxy-D-glucose. dTDP-glucose <=> dTDP-4-oxo-6-deoxy-D-glucose + H2O (R06513, EC 4.2.1.46). Catalysed by dTDP-glucose 4,6-dehydratase: Dtpsy_0553.

The pathway described above: Acarbose and validamycin biosynthesis - Acidovorax ebreus
KEGG pathway dia00525
Class: Metabolism > Biosynthesis of other secondary metabolites
